Organism: Thermobaculum terrenum ATCC BAA-798, genome GCF_000025005.1 (Chloroflexota); 7 of 7 orthologous groups of one pathway present.

- SsuD, Pyrimidine monooxygenase RutA (COG2141; EC 1.14.99.46): TTER_RS01010 (WP_012874159.1, 314 aa), TTER_RS01675 (WP_012874293.1, 264 aa), TTER_RS01960 (WP_012874353.1, 288 aa), TTER_RS02260 (WP_012874410.1, 322 aa), TTER_RS02930 (WP_012874545.1, 265 aa), TTER_RS03345 (WP_012874622.1, 318 aa), TTER_RS04090 (WP_012874765.1, 320 aa), TTER_RS04960 (WP_012874932.1, 332 aa), TTER_RS06755 (WP_012875272.1, 323 aa), TTER_RS07890 (WP_012875492.1, 284 aa), TTER_RS09450 (WP_012875794.1, 287 aa), TTER_RS09470 (WP_012875798.1, 335 aa), TTER_RS10035 (WP_012875913.1, 282 aa), TTER_RS11290 (WP_012876155.1, 384 aa), TTER_RS11365 (WP_012876170.1, 306 aa), TTER_RS11525 (WP_012876204.1, 326 aa), TTER_RS13495 (WP_012876603.1, 355 aa), TTER_RS14005 (WP_012876703.1, 296 aa)
  (1) uracil + FMNH2 + NADH + O2 = (Z)-3-ureidoacrylate + FMN + NAD(+) + H2O + H(+). (2) thymine + FMNH2 + NADH + O2 = (Z)-2-methylureidoacrylate + FMN + NAD(+) + H2O + H(+)
- PncA, Ureidoacrylate amidohydrolase (COG1335; EC 3.5.1.110): TTER_RS05380 (WP_012875013.1, 242 aa)
  (1) (Z)-3-ureidoacrylate + H2O + H(+) = (Z)-3-aminoacrylate + NH4(+) + CO2. (2) (Z)-2-methylureidoacrylate + H2O + H(+) = (Z)-2-methylaminoacrylate + NH4(+) + CO2
- RidA, Enamine deaminase RidA (COG0251; EC 3.5.99.10): TTER_RS09870 (WP_012875881.1, 153 aa)
  (1) 2-iminobutanoate + H2O = 2-oxobutanoate + NH4(+). (2) 2-iminopropanoate + H2O = pyruvate + NH4(+)
- NfnB, Malonic semialdehyde reductase (COG0778; EC 1.1.1.298): TTER_RS01090 (WP_012874175.1, 180 aa), TTER_RS11015 (WP_012876102.1, 204 aa), TTER_RS16050 (WP_041425160.1, 197 aa)
  3-hydroxypropanoate + NADP(+) = 3-oxopropanoate + NADPH + H(+)
- YdfG, 3-hydroxy acid dehydrogenase (COG4221; 1.1.1.298;EC 1.1.1.381): TTER_RS00760 (WP_012874109.1, 247 aa)
  3-hydroxypropanoate + NADP(+) = 3-oxopropanoate + NADPH + H(+); L-allo-threonine + NADP(+) = aminoacetone + CO2 + NADPH
- RutF, NADH-flavin reductase (COG1853; EC 1.5.1.42): TTER_RS01255 (WP_012874209.1, 177 aa), TTER_RS01920 (WP_012874345.1, 159 aa), TTER_RS07165 (WP_012875353.1, 156 aa)
  FMNH2 + NAD(+) = FMN + NADH + 2 H(+)
- UraA, Xanthine/uracil permease (COG2233): TTER_RS06970 (WP_012875316.1, 453 aa)

Pathway or system: Pyrimidine degradation.
